MapMan bin: Nutrient uptake > metal homeostasis > iron > chelation-based strategy uptake > iron-mobilizing coumarin biosynthesis > scopoletin 8-hydroxylase
Species: Glycine max
Database: MapMan bin assignment (PLAZA 5.0)
Identifier: 25.4.2.2.3.2
Parent bin: Nutrient uptake > metal homeostasis > iron > chelation-based strategy uptake > iron-mobilizing coumarin biosynthesis

Genes assigned to this bin (1):
- LOC100803722 (1-aminocyclopropane-1-carboxylate oxidase homolog 11-like)
